Organism: Marinoscillum furvescens DSM 4134. Proteins placed by automatic annotation (unreviewed entries).

Member: 3-hydroxyacyl-CoA dehydrogenase (EC 1.1.1.35). Genes: C7460_12269 (A0A3D9KYD4)
  a (3S)-3-hydroxyacyl-CoA + NAD(+) = a 3-oxoacyl-CoA + NADH + H(+) [RHEA:22432]

Pathway: fatty acid beta-oxidation (lipid metabolism) in Marinoscillum furvescens DSM 4134.
